Organism: Schrenkiella parvula
Source: MapMan bin assignment (PLAZA 5.0)

Genes assigned to this bin (4):
Sp3g05000, Sp5g09360, Sp5g21040, Sp5g21050

MapMan bin: Redox homeostasis > thiol-based redox regulation > peroxiredoxin activities > type-2 peroxiredoxin (PrxII)
Identifier: 10.4.2.4
Parent bin: Redox homeostasis > thiol-based redox regulation > peroxiredoxin activities
